Solute transport (part 2 of 2)
Triticum turgidum, MapMan bin assignment (PLAZA 5.0)

Identifier: 24
Child terms with annotated genes: Solute transport > primary active transport (380); Solute transport > carrier-mediated transport (1810); Solute transport > channels (351); Solute transport > porins (24)

Solute transport > carrier-mediated transport, continued:
TRITD1Bv1G171930, TRITD4Av1G004860, TRITD4Av1G246430, TRITD5Bv1G051720, TRITD5Av1G177970, TRITD4Bv1G203430, TRITD6Bv1G008870, TRITD4Bv1G141020, TRITD7Bv1G210460, TRITD5Bv1G033270, TRITD3Av1G205220, TRITD3Bv1G204180, TRITD1Av1G184020, TRITD1Av1G156450, TRITD3Bv1G066080, TRITD2Bv1G079180, TRITD7Av1G262270, TRITD4Bv1G172260, TRITD2Bv1G165720, TRITD6Bv1G179870, TRITD5Bv1G013770, TRITD2Av1G196410, TRITD7Av1G276990, TRITD5Av1G102520, TRITD2Av1G199310,
TRITD5Av1G010090, TRITD6Av1G006030, TRITD7Bv1G071070, TRITD5Av1G098500, TRITD7Av1G025830, TRITD2Bv1G185460, TRITD4Bv1G185470, TRITD1Bv1G208440, TRITD5Av1G192640, TRITD7Bv1G162870, TRITD2Bv1G175110, TRITD2Bv1G258970, TRITD7Av1G259170, TRITD7Bv1G067870, TRITD4Av1G077140, TRITD2Bv1G205670, TRITD3Av1G223350, TRITD1Av1G066930, TRITD3Av1G221190, TRITD5Bv1G138100, TRITD5Av1G156240, TRITD3Bv1G021740, TRITD4Av1G015910, TRITD6Bv1G141260, TRITD2Av1G037750,
TRITD4Bv1G174140, TRITD7Av1G088960, TRITD4Av1G228760, TRITD1Bv1G154740, TRITD4Av1G169730, TRITD1Bv1G153170, Sultr1.1, TRITD2Av1G012490, TRITD4Av1G169990, TRITD6Av1G226480, TRITD3Av1G130330, TRITD4Bv1G057140, TRITD1Av1G027640, TRITD3Av1G015800, TRITD7Bv1G075150, TRITD3Av1G171110, TRITD2Bv1G077780, TRITD2Bv1G013190, TRITD6Av1G206980, TRITD1Bv1G212250, TRITD4Av1G229880, TRITD7Av1G199870, TRITD2Bv1G254390, TRITD1Bv1G153000, TRITD6Av1G079700,
TRITD5Bv1G141150, TRITD2Bv1G152760, TRITD6Av1G053650, TRITD3Bv1G186180, TRITD3Bv1G170350, TRITD3Av1G008420, TRITD1Av1G068120, TRITD3Av1G060330, TRITD6Av1G008300, TRITD7Av1G031600, TRITD4Av1G259520, TRITD4Av1G053550, TRITD7Av1G116850, TRITD3Bv1G219840, TRITD5Av1G080200, TRITD2Bv1G129770, TRITD4Bv1G179540, TRITD5Av1G130220, TRITD3Bv1G205580, TRITD2Av1G106250, TRITD7Bv1G112450, TRITD3Bv1G174800, TRITD7Av1G010670, TRITD1Bv1G208360, TRITD2Av1G256970,
TRITD2Av1G248660, TRITD5Bv1G102400, TRITD3Av1G273890, TRITD2Av1G291250, TRITD6Av1G006050, TRITD4Bv1G156810, TRITD3Av1G178000, TRITD7Av1G193330, TRITD6Av1G140060, TRITD5Av1G000930, TRITD1Bv1G004450, TRITD5Bv1G025010, TRITD6Bv1G164770, TRITD6Bv1G131800, TRITD6Av1G170840, TRITD1Bv1G051610, TRITD6Bv1G012170, TRITD5Bv1G034830, TRITD2Av1G209890, TRITD3Av1G017880, TRITD3Bv1G052060, TRITD7Av1G015650, TRITD2Av1G235560, TRITD7Bv1G120640, TRITD7Av1G245790,
TRITD1Bv1G192100, TRITD3Av1G192180, TRITD3Bv1G127650, TRITD5Bv1G134140, TRITD3Av1G155240, TRITD6Av1G156730, TRITD4Bv1G196680, TRITD6Bv1G140530, TRITD6Bv1G222300, TRITD2Av1G273010, TRITD2Bv1G237240, TRITD3Bv1G260670, TRITD1Bv1G117460, TRITD5Av1G188320, TRITD4Bv1G183330, TRITD6Bv1G008690, TRITD7Av1G042440, TRITD2Av1G080470, TRITD4Bv1G124770, TRITD7Av1G018550, TRITD2Bv1G120100, TRITD2Bv1G091850, TRITD7Av1G260730, TRITD6Av1G156320, TRITD3Bv1G231000,
TRITD2Bv1G251780, TRITD7Av1G192510, TRITD1Av1G000090, TRITD5Av1G168560, TRITD2Bv1G013130, TRITD1Bv1G007270, TRITD1Av1G129740, TRITD4Bv1G192990, TRITD6Bv1G204760, TRITD2Bv1G185110, TRITD1Bv1G113710, TRITD1Av1G131940, TRITD5Bv1G010700, TRITD7Bv1G229860, TRITD3Av1G148510, TRITD5Bv1G233680, TRITD4Av1G198820, TRITD5Av1G178970, TRITD4Av1G027240, TRITD5Bv1G001230, TRITD5Av1G195200, TRITD1Bv1G067030, TRITD1Bv1G031950, TRITD2Bv1G105420, TRITD5Av1G211070,
TRITD6Av1G224140, TRITD6Bv1G017940, TRITD5Bv1G148570, TRITD7Bv1G113600, TRITD4Av1G146860, TRITD5Bv1G107890, TRITD7Av1G081730, TRITD2Bv1G141260, TRITD4Bv1G009510, TRITD7Bv1G170070, TRITD2Bv1G013830, TRITD4Av1G129460, TRITD7Av1G181890, TRITD7Bv1G201110, TRITD7Av1G277440, TRITD7Av1G039210, TRITD6Bv1G008680, TRITD2Bv1G216840, TRITD7Bv1G230120, TRITD6Bv1G073750, TRITD7Av1G154390, TRITD7Bv1G230970, TRITD5Av1G160650, TRITD5Av1G196160, TRITD3Bv1G218620,
TRITD3Av1G069820, TRITD1Av1G038980, TRITD4Av1G198930, TRITD6Av1G199040, TRITD6Bv1G131940, TRITD5Av1G246660, TRITD5Bv1G248680, TRITD5Bv1G163050, TRITD6Bv1G181070, TRITD5Bv1G200930, TRITD6Bv1G132500, TRITD5Av1G017040, TRITD7Bv1G171080, TRITD3Av1G014870, TRITD2Av1G293030, TRITD7Av1G000920, TRITD3Av1G028350, TRITD3Bv1G114360, TRITD7Av1G026600, TRITD3Bv1G113040, TRITD7Av1G003320, TRITD6Av1G072740, TRITD7Bv1G002220, TRITD4Bv1G186890, TRITD2Av1G011270,
TRITD4Av1G028880, TRITD2Bv1G100770, TRITD4Bv1G140550, TRITD3Bv1G131660, TRITD7Bv1G006810, TRITD5Bv1G085990, TRITD5Bv1G141090, TRITD6Bv1G172170, TRITD7Bv1G063060, TRITD5Av1G227390, TRITD2Av1G270180, TRITD1Av1G163530, TRITD6Av1G000490, TRITD7Av1G270580, TRITD3Av1G239850, TRITD4Bv1G026340, TRITD2Bv1G052590, TRITD2Bv1G091600, TRITD3Bv1G019070, TRITD2Av1G211290, TRITD3Av1G052110, TRITD5Bv1G148370, TRITD1Bv1G121820, TRITD2Av1G265860, TRITD1Av1G005730,
TRITD5Bv1G134050, TRITD6Av1G006560, TRITD2Bv1G085450, TRITD6Bv1G193250, TRITD2Bv1G240660, TRITD5Av1G179720, TRITD2Av1G238520, TRITD3Bv1G033200, TRITD2Av1G010060, HKT8, TRITD7Bv1G058480, TRITD2Bv1G189450, TRITD6Bv1G216700, TRITD3Av1G106380, TRITD3Av1G150030, TRITD7Av1G006780, TRITD1Bv1G031900, TRITD7Bv1G152590, TRITD3Av1G153940, TRITD5Bv1G186700, TRITD4Av1G055020, TRITD1Av1G013800, TRITD3Bv1G019220, TRITD3Av1G273820, TRITD1Av1G128930,
TRITD6Av1G001340, TRITD3Bv1G018890, TRITD7Bv1G160300, TRITD7Bv1G195020, TRITD1Av1G050610, TRITD1Bv1G126600, TRITD2Av1G193290, TRITD5Av1G141700, TRITD6Bv1G165920, TRITD4Bv1G119710, TRITD7Av1G167760, TRITD3Bv1G274410, TRITD5Av1G025340, TRITD1Av1G106550, TRITD3Bv1G278650, TRITD5Bv1G051180, TRITD1Bv1G203670, TRITD2Av1G189150, TRITD5Av1G016510, TRITD7Av1G153410, TRITD2Bv1G210450, TRITD5Bv1G108260, TRITD7Av1G171780, TRITD1Bv1G096880, TRITD6Av1G014690,
TRITD4Av1G028960, TRITD7Av1G013090, TRITD1Av1G048360, TRITD1Av1G186400, TRITD2Bv1G186140, TRITD4Bv1G175800, TRITD4Bv1G196070, TRITD2Av1G170470, TRITD7Av1G061410, TRITD3Av1G016420, TRITD5Av1G146750, TRITD7Bv1G113990, TRITD5Av1G035120, TRITD7Bv1G039810, TRITD3Bv1G162020, TRITD1Av1G109520, TRITD7Bv1G104400, TRITD1Bv1G158190, TRITD1Bv1G215920, TRITD4Av1G211960, TRITD4Av1G087090, TRITD3Av1G169960, TRITD7Av1G011850, TRITD6Bv1G147170, TRITD2Bv1G216340,
TRITD4Bv1G188520, TRITD3Av1G061290, TRITD7Av1G247000, TRITD3Av1G271170, TRITD7Bv1G002230, TRITD2Bv1G058410, TRITD2Bv1G022280, TRITD5Bv1G008070, TRITD7Av1G016260, TRITD7Av1G163310, TRITD6Bv1G227790, TRITD5Av1G190790, TRITD3Bv1G193870, TRITD3Av1G000760, TRITD5Av1G014420, TRITD2Bv1G219530, TRITD4Av1G235130, TRITD5Av1G152110, TRITD6Bv1G167010, TRITD2Bv1G137920, TRITD2Av1G230340, TRITD1Av1G181190, TRITD7Av1G101970, TRITD1Av1G215310, TRITD6Av1G076230,
TRITD3Bv1G225410, TRITD1Av1G004410, TRITD6Av1G198660, TRITD3Bv1G213620, TRITD2Av1G294850, TRITD7Bv1G109590, TRITD1Av1G158230, TRITD3Bv1G208830, TRITD5Bv1G140530, TRITD3Av1G205250, TRITD3Bv1G174330, TRITD5Bv1G097770, TRITD1Bv1G219240, TRITD6Bv1G157380, TRITD5Bv1G206330, TRITD6Bv1G222310, TRITD1Bv1G141410, TRITD3Av1G229990, TRITD2Av1G059110, TRITD1Bv1G218300, TRITD5Bv1G246230, TRITD1Av1G167490, TRITD1Bv1G205810, TRITD2Bv1G242960, TRITD1Bv1G142980,
TRITD1Av1G173430, TRITD2Bv1G193210, TRITD7Av1G016390, TRITD4Bv1G043570, TRITD1Av1G216510, TRITD3Av1G043840, TRITD4Av1G146880, TRITD2Av1G210050, TRITD1Av1G092270, TRITD3Bv1G257900, TRITD3Av1G021080, TRITD2Av1G139480, TRITD3Av1G282840, TRITD2Av1G166110, TRITD5Av1G247220, TRITD6Bv1G129880, TRITD4Av1G015480, TRITD7Av1G174800, TRITD5Av1G146760, TRITD7Av1G092670, TRITD2Av1G019540, TRITD7Av1G066080, TRITD4Av1G130560, TRITD6Av1G032690, TRITD1Bv1G021290,
TRITD5Bv1G141160, TRITD3Bv1G115190, TRITD3Bv1G144720, TRITD1Av1G224660, TRITD7Av1G088580, TRITD4Bv1G204490, TRITD5Av1G184850, TRITD5Bv1G118500, TRITD7Bv1G197870, TRITD7Av1G025440, TRITD2Bv1G236270, TRITD2Bv1G219510, TRITD3Bv1G269250, TRITD4Bv1G105090, TRITD1Bv1G205440, TRITD2Av1G249090, TRITD3Bv1G005720, TRITD4Bv1G181280, TRITD7Av1G226240, TRITD4Av1G247890, TRITD6Av1G090370, TRITD2Bv1G219490, TRITD7Bv1G012480, TRITD6Av1G154680, TRITD3Bv1G054240,
TRITD3Av1G227790, TRITD6Av1G007800, TRITD7Bv1G049720, TRITD1Av1G007620, TRITD6Av1G155420, TRITD6Av1G217370, TRITD3Av1G231240, TRITD7Bv1G118610, TRITD7Av1G241070, TRITD4Av1G202300, TRITD1Bv1G222170, TRITD2Bv1G213190, TRITD1Av1G129110, TRITD4Av1G234520, TRITD1Bv1G075960, TRITD6Bv1G009270, TRITD4Bv1G207870, TRITD4Bv1G015970, TRITD1Av1G172250, TRITD7Av1G172400, TRITD1Bv1G128470, TRITD5Bv1G052600, TRITD6Av1G136040, TRITD7Bv1G114240, TRITD3Bv1G147010,
TRITD5Bv1G000820, TRITD1Bv1G221900, TRITD2Av1G007090, TRITD1Bv1G178570, TRITD4Av1G218560, TRITD5Bv1G141130, TRITD7Av1G277230, TRITD2Av1G247770, TRITD5Bv1G032770, TRITD3Av1G031000, TRITD4Bv1G183570, TRITD7Bv1G152200, TRITD5Bv1G238250, TRITD5Bv1G001160, TRITD5Av1G139940, TRITD5Bv1G230170, TRITD2Av1G230830, TRITD7Bv1G006820, TRITD5Bv1G190330, TRITD3Av1G228120, TRITD2Bv1G186100, TRITD2Bv1G256680, TRITD4Bv1G057590, TRITD2Av1G257110, TRITD5Av1G221530,
TRITD5Bv1G159350, TRITD5Av1G128770, TRITD6Av1G147380, TRITD4Bv1G177120, TRITD7Bv1G172420, TRITD5Av1G252080, TRITD2Av1G154330, TRITD7Bv1G042160, TRITD6Av1G182150, TRITD5Av1G106600, TRITD7Av1G160430, TRITD4Bv1G183040, TRITD4Av1G228880, TRITD5Av1G254540, TRITD6Bv1G057640, TRITD5Av1G047180, TRITD1Av1G059480, TRITD5Av1G167000, TRITD7Av1G205480, TRITD5Av1G095620, TRITD5Bv1G012990, TRITD4Bv1G175630, TRITD7Bv1G159510, TRITD7Bv1G041610, TRITD4Bv1G011300,
TRITD6Bv1G137020, TRITD6Bv1G227560, TRITD5Bv1G152290, TRITD4Bv1G196040, TRITD6Av1G149550, TRITD6Av1G198880, TRITD3Av1G213050, TRITD6Av1G190350, TRITD7Bv1G125010, TRITD2Av1G170490, TRITD7Bv1G058260, TRITD7Bv1G050360, TRITD3Av1G256030, TRITD7Bv1G218970, TRITD2Av1G168020, TRITD3Bv1G174830, TRITD3Bv1G216300, TRITD5Av1G014000, TRITD5Av1G142480, TRITD4Av1G249800, TRITD5Bv1G028280, TRITD7Av1G173770, TRITD2Bv1G158910, TRITD7Av1G163130, TRITD4Av1G005400,
TRITD2Av1G227840, TRITD6Bv1G068100, TRITD5Av1G119240, TRITD1Bv1G014340, TRITD7Av1G148680, TRITD5Bv1G234240, TRITD2Av1G250140, TRITD4Bv1G035190, TRITD5Av1G192760, TRITD6Av1G027810, TRITD4Av1G230890, TRITD1Av1G203620, TRITD7Av1G212270, TRITD2Bv1G219560, TRITD3Bv1G006710, TRITD6Bv1G215830, TRITD4Bv1G018280, TRITD3Bv1G174970, TRITD5Av1G244530, TRITD4Bv1G132900, TRITD2Bv1G185740, TRITD3Av1G191790, TRITD4Av1G205630, TRITD2Av1G211110, TRITD5Av1G204300,
TRITD2Av1G270880, TRITD5Bv1G167440, TRITD5Bv1G194420, TRITD1Av1G220760, TRITD7Av1G035930, TRITD5Av1G234910, TRITD7Av1G160600, TRITD3Av1G209520, TRITD2Bv1G002740, TRITD2Bv1G236700, TRITD5Av1G113690, TRITD7Bv1G211020, TRITD4Av1G229820, TRITD3Bv1G269210, TRITD4Av1G257390, TRITD4Bv1G201760, TRITD4Bv1G147030, TRITD6Av1G143100, TRITD3Av1G228100, TRITD6Bv1G090730, TRITD7Bv1G062710, TRITD6Av1G198650, TRITD5Bv1G188010, TRITD3Bv1G218120, TRITD2Av1G140810,
TRITD4Bv1G037280, TRITD3Av1G193910, TRITD5Av1G104860, TRITD7Bv1G086750, TRITD6Av1G161730, TRITD3Av1G176500, TRITD1Bv1G130050, TRITD5Av1G172020, TRITD6Bv1G227280, TRITD2Av1G222950, TRITD3Av1G213030, TRITD2Av1G261730, TRITD7Bv1G230360, TRITD2Av1G276630, TRITD6Av1G049770, TRITD5Bv1G134210, TRITD7Bv1G058270, TRITD1Bv1G043570, TRITD2Av1G265800, TRITD6Av1G195020, TRITD7Bv1G014730, TRITD3Bv1G260110, TRITD1Bv1G157660, TRITD2Av1G265880, TRITD6Av1G156170,
TRITD2Bv1G132910, TRITD7Av1G042230, TRITD1Av1G141040, TRITD7Av1G191700, TRITD2Av1G215290, TRITD4Av1G015890, TRITD6Bv1G143210, TRITD1Bv1G006750, TRITD2Av1G073860, TRITD2Av1G244830, TRITD5Bv1G111470, TRITD5Av1G243390, TRITD6Av1G027160, TRITD4Av1G232620, TRITD7Av1G036120, TRITD6Av1G217320, TRITD6Av1G015760, TRITD1Av1G135900, TRITD7Av1G111320, TRITD2Av1G176750, TRITD2Av1G196180, TRITD1Bv1G154750, TRITD2Av1G066120, TRITD1Av1G135930, TRITD6Bv1G155370,
TRITD1Av1G006130, TRITD4Bv1G084930, TRITD4Bv1G037140, TRITD7Av1G036660, TRITD5Bv1G136380, TRITD4Bv1G178610, TRITD5Bv1G013000, TRITD2Bv1G131960, TRITD4Bv1G057560, TRITD5Av1G194770, TRITD1Av1G129380, TRITD7Av1G132020, TRITD1Bv1G152980, TRITD7Bv1G222030, TRITD4Bv1G144370, TRITD2Av1G187060, TRITD3Av1G097240, TRITD5Av1G173710, TRITD3Bv1G213570, TRITD2Bv1G212010, TRITD5Av1G134920, TRITD6Av1G022150, TRITD6Bv1G171900, TRITD7Bv1G069640, TRITD3Av1G254490,
TRITD3Av1G089990, TRITD2Bv1G137860, TRITD5Av1G001250, TRITD5Bv1G088950, TRITD4Av1G167590, TRITD5Bv1G087380, TRITD7Bv1G023030, TRITD4Av1G211850, TRITD3Av1G244150, TRITD6Bv1G193780, TRITD5Av1G219440, TRITD6Av1G183770, TRITD1Bv1G034850, TRITD3Bv1G235190, TRITD5Bv1G086820, TRITD2Av1G189640, TRITD2Av1G273310, TRITD1Bv1G154770, TRITD1Av1G006460, TRITD5Av1G240360, TRITD6Bv1G153720, TRITD3Av1G120020, TRITD2Av1G247120, TRITD4Av1G199460, TRITD5Bv1G062510,
TRITD6Av1G227040, TRITD3Bv1G091010, TRITD4Bv1G018420, TRITD5Bv1G018570, TRITD3Av1G053550, TRITD2Av1G265840, TRITD2Bv1G041270, TRITD7Av1G089180, TRITD1Av1G024260, TRITD7Av1G226870, TRITD6Av1G217900, TRITD2Av1G293050, TRITD2Av1G010470, TRITD1Av1G168890, TRITD5Av1G009240, TRITD7Av1G083410, TRITD7Av1G226820, TRITD6Bv1G159050, TRITD2Av1G254350, TRITD5Av1G021600, TRITD1Av1G208760, TRITD3Av1G214090, TRITD5Bv1G151270, TRITD4Bv1G194870, TRITD5Av1G144140,
TRITD5Bv1G096850, TRITD6Bv1G009290, TRITD4Av1G172120, TRITD2Bv1G025740, TRITD3Av1G268350, TRITD7Bv1G021350, TRITD3Bv1G024740, TRITD2Bv1G264300, TRITD2Av1G093890, TRITD2Av1G251940, TRITD6Bv1G065430, TRITD1Bv1G168860, TRITD3Bv1G260090, TRITD6Av1G167770, TRITD3Bv1G136270, TRITD1Av1G216730, TRITD1Bv1G220570, TRITD5Av1G167480, TRITD7Bv1G011410, TRITD7Bv1G038600, TRITD3Bv1G218000, TRITD7Bv1G118700, TRITD5Av1G239860, TRITD5Av1G035740, TRITD3Av1G015030,
TRITD2Bv1G190000, TRITD4Av1G183500, TRITD2Bv1G158050, TRITD2Bv1G044270, TRITD1Bv1G222290, TRITD1Bv1G168120, TRITD4Bv1G156170, TRITD5Av1G199530, TRITD2Av1G116270, TRITD7Av1G002820, TRITD2Av1G078160, TRITD1Av1G012140, TRITD7Av1G051160, TRITD1Bv1G208430, TRITD2Bv1G013920, TRITD7Bv1G204500, TRITD3Bv1G093000, TRITD1Av1G015410, TRITD2Av1G141810, TRITD3Bv1G136520, TRITD6Av1G031680, TRITD4Av1G222420, TRITD1Av1G064850, TRITD4Bv1G003220, TRITD3Bv1G009970,
TRITD3Bv1G049220, TRITD7Av1G152880, TRITD6Av1G207490, TRITD7Bv1G006840, TRITD6Bv1G041150, TRITD6Bv1G134460, TRITD1Av1G215300, TRITD2Bv1G163120, TRITD7Bv1G021730, TRITD4Av1G249850, TRITD6Bv1G008710, TRITD7Av1G063180, TRITD2Av1G088850, TRITD2Bv1G210850, TRITD5Bv1G148340, TRITD2Bv1G013210, TRITD3Bv1G074040, TRITD4Av1G207660, TRITD7Av1G210470, TRITD2Av1G242680, TRITD4Av1G225790, TRITD2Av1G076870, TRITD2Bv1G087080, TRITD2Bv1G262800, TRITD3Av1G273900,
TRITD5Av1G106950, TRITD7Bv1G078420, TRITD5Bv1G251340, TRITD2Bv1G158940, TRITD7Bv1G085770, TRITD7Bv1G019190, TRITD5Bv1G234300, TRITD3Av1G221650, TRITD5Av1G013990, TRITD7Av1G102310, TRITD4Bv1G020540, TRITD5Bv1G135630, TRITD3Bv1G192840, TRITD2Bv1G236750, TRITD6Av1G226640, TRITD4Av1G028890, TRITD4Av1G227410, TRITD3Bv1G244070, TRITD3Bv1G213600, TRITD1Bv1G060960, TRITD1Av1G193200, TRITD4Av1G042060, TRITD2Av1G230310, TRITD5Bv1G212960, TRITD3Bv1G230990,
TRITD3Bv1G244060, TRITD2Av1G292970, TRITD1Av1G217660, TRITD7Av1G038750, TRITD3Bv1G051790, TRITD6Av1G198640, TRITD3Bv1G062060, TRITD4Av1G252160, TRITD6Av1G160570, TRITD4Bv1G131070, TRITD2Av1G223770, TRITD5Av1G131930, TRITD7Av1G195700, TRITD3Av1G281030, TRITD4Av1G201030, TRITD4Av1G236250, TRITD2Av1G065210, TRITD3Bv1G219140, TRITD6Bv1G193130, TRITD4Av1G028860, TRITD5Bv1G016410, TRITD3Bv1G027250, TRITD2Av1G199330, TRITD3Av1G003130, TRITD4Av1G037650,
TRITD2Bv1G210950, TRITD2Av1G196420, TRITD5Av1G253890, TRITD4Bv1G186380, TRITD1Av1G215340, TRITD4Bv1G185790, TRITD2Av1G267460, TRITD5Av1G199550, TRITD5Av1G197260, TRITD1Av1G202250, TRITD3Bv1G022940, TRITD3Av1G087620, TRITD3Bv1G146580, TRITD1Av1G172310, TRITD6Av1G075150, TRITD3Bv1G256770, TRITD3Bv1G067250, TRITD2Bv1G163750, TRITD1Av1G181940, TRITD2Bv1G257920, TRITD6Av1G008360, TRITD1Bv1G215960, TRITD2Av1G011290, TRITD3Bv1G018810, TRITD5Bv1G141170,
TRITD6Bv1G040640, TRITD5Bv1G082240, TRITD4Bv1G166440, TRITD3Bv1G067410, TRITD6Av1G154580, TRITD5Av1G002430, TRITD5Av1G236830, TRITD4Av1G161210, TRITD6Bv1G204750, TRITD5Av1G147860, TRITD6Bv1G084300, TRITD3Bv1G249170, TRITD7Av1G205310, TRITD2Av1G032000, TRITD7Bv1G142690, TRITD7Bv1G015810, TRITD5Av1G144960, TRITD7Bv1G014820, TRITD3Av1G187350, TRITD4Av1G201860, TRITD2Bv1G138000, TRITD4Av1G256080, TRITD6Av1G170100, TRITD4Bv1G022260, TRITD5Bv1G246600,
TRITD2Av1G043180, TRITD4Bv1G181230, TRITD3Bv1G037350, TRITD2Av1G265960, TRITD5Bv1G118600, TRITD1Bv1G193840, TRITD2Bv1G197440, TRITD7Av1G103660, TRITD5Av1G159080, TRITD7Av1G049380

Solute transport > channels (351):
TRITD3Bv1G002420, TRITD1Bv1G109700, TRITD1Bv1G210130, TRITD1Bv1G113190, TRITD7Bv1G132970, TRITD3Bv1G214220, TRITD3Av1G000870, TRITD6Bv1G203190, TRITD5Bv1G196890, TRITD7Av1G029690, TRITD4Av1G188340, TRITD2Bv1G148980, TRITD3Av1G140190, TRITD7Bv1G048400, TRITD3Av1G268100, TRITD5Bv1G005200, TRITD6Bv1G209820, TRITD3Av1G214510, TRITD5Bv1G130760, TRITD1Av1G108260, TRITD7Bv1G053920, TRITD1Av1G061350, TRITD7Av1G262910, TRITD1Bv1G071000, TRITD4Bv1G007960,
TRITD6Bv1G014600, TRITD7Bv1G044050, TRITD6Av1G145390, TRITD6Av1G196000, TRITD7Av1G061100, TRITD6Bv1G072690, TRITD5Av1G194260, TRITD6Av1G223080, TRITD4Bv1G003670, TRITD7Bv1G021970, TRITD3Bv1G057490, TRITD2Bv1G187180, TRITD1Av1G076820, TRITD5Bv1G003930, TRITD5Bv1G130910, TRITD5Bv1G130740, TRITD4Av1G170970, TRITD7Av1G243990, TRITD5Av1G141290, TRITD5Av1G006350, TRITD7Bv1G021800, TRITD7Bv1G000470, TRITD3Av1G001450, TRITD4Bv1G191950, TRITD2Av1G239800,
TRITD2Av1G087170, TRITD3Bv1G099260, TRITD3Av1G169370, TRITD6Av1G141510, TRITD5Av1G141440, TRITD1Av1G213490, TRITD7Bv1G022200, TRITD6Av1G182080, TRITD7Bv1G028630, TRITD2Bv1G241470, TRITD5Av1G141400, TRITD3Av1G172190, TRITD3Bv1G193600, TRITD3Bv1G126290, TRITD6Bv1G209810, TRITD2Av1G071900, TRITD4Bv1G111480, TRITD7Bv1G137430, TRITD1Av1G159220, TRITD1Bv1G220620, TRITD6Av1G207300, TRITD6Av1G156510, TRITD4Bv1G194950, TRITD7Bv1G213460, TRITD5Bv1G244480,
TRITD5Av1G004790, TRITD6Bv1G135400, TRITD5Bv1G200400, TRITD3Bv1G070600, TRITD5Av1G249780, TRITD5Bv1G252790, TRITD3Bv1G140660, TRITD2Av1G141480, TRITD6Av1G207320, TRITD4Bv1G051780, TRITD2Av1G277620, TRITD7Av1G048610, TRITD7Av1G176380, TRITD7Av1G048760, TRITD5Av1G056620, TRITD1Av1G137480, TRITD6Bv1G145380, TRITD1Av1G180340, TRITD2Bv1G128350, TRITD4Av1G219620, TRITD2Bv1G157200, TRITD3Av1G227020, TRITD3Bv1G143410, TRITD5Bv1G130690, TRITD7Av1G048350,
TRITD5Bv1G127850, TRITD1Bv1G154170, TRITD3Bv1G115040, TRITD3Av1G053830, TRITD2Bv1G187220, TRITD2Av1G215440, TRITD2Bv1G130810, TRITD5Av1G242270, TRITD6Av1G160710, TRITD1Av1G106730, TRITD3Bv1G063070, TRITD3Av1G059220, TRITD3Av1G190400, TRITD3Bv1G132860, TRITD5Bv1G180190, TRITD7Av1G068750, TRITD5Bv1G130640, TRITD1Bv1G179130, TRITD7Bv1G040260, TRITD2Av1G243760, TRITD1Av1G223550, TRITD3Bv1G228190, TRITD4Bv1G018210, TRITD1Av1G006790, TRITD6Bv1G189380,
TRITD5Av1G198820, TRITD5Av1G186110, TRITD7Av1G048770, TRITD4Bv1G007950, TRITD1Bv1G132010, TRITD2Bv1G148710, TRITD3Av1G050960, TRITD3Av1G227030, TRITD5Bv1G130610, TRITD1Bv1G220800, TRITD1Av1G124490, TRITD3Av1G162160, TRITD5Bv1G252800, TRITD4Bv1G006470, TRITD5Av1G203740, TRITD7Bv1G119320, TRITD7Av1G029650, TRITD7Bv1G022020, TRITD6Bv1G223380, TRITD6Bv1G142920, TRITD5Av1G250420, TRITD1Av1G032420, TRITD7Av1G182910, TRITD7Av1G048890, TRITD5Av1G243610,
TRITD5Bv1G146170, TRITD5Av1G204520, TRITD4Av1G141900, TRITD6Av1G131840, TRITD5Bv1G130600, TRITD7Bv1G021690, TRITD6Av1G189010, TRITD1Bv1G124480, TRITD6Av1G159570, TRITD2Bv1G197100, TRITD1Bv1G144760, TRITD6Bv1G171730, TRITD1Av1G223450, TRITD5Bv1G109270, TRITD5Av1G044530, TRITD4Bv1G191990, TRITD2Av1G207260, TRITD5Bv1G018550, TRITD6Bv1G133480, TRITD2Bv1G199270, TRITD2Bv1G184920, TRITD5Bv1G176040, TRITD6Bv1G014640, TRITD1Av1G223580, TRITD4Bv1G006080,
TRITD3Bv1G148020, TRITD1Av1G168180, TRITD6Bv1G126350, TRITD2Av1G234210, TRITD7Bv1G021910, TRITD1Av1G223620, TRITD6Av1G021120, TRITD2Av1G137510, TRITD3Bv1G262450, TRITD6Bv1G203860, TRITD2Av1G006250, TRITD6Av1G009250, TRITD6Bv1G148310, TRITD5Av1G130610, TRITD5Av1G004810, TRITD1Av1G004710, TRITD5Av1G141540, TRITD2Bv1G080690, TRITD4Bv1G033990, TRITD1Bv1G041400, TRITD4Av1G199100, TRITD3Av1G002890, TRITD3Av1G007490, TRITD6Bv1G147000, TRITD7Bv1G051580,
TRITD2Av1G180840, TRITD4Av1G064260, TRITD2Av1G181450, TRITD2Bv1G092210, TRITD6Bv1G033710, TRITD3Bv1G173090, TRITD2Bv1G179500, TRITD2Bv1G080560, TRITD5Av1G205700, TRITD1Bv1G076920, TRITD5Bv1G110890, TRITD7Av1G053270, TRITD5Av1G141310, TRITD2Bv1G222510, TRITD5Av1G036280, TRITD4Bv1G162290, TRITD4Bv1G199870, TRITD2Bv1G019580, TRITD2Bv1G220290, TRITD1Bv1G006450, TRITD1Bv1G107010, TRITD7Bv1G137890, TRITD5Bv1G145590, TRITD6Bv1G135730, TRITD1Bv1G220810,
TRITD4Av1G227310, TRITD5Av1G248170, TRITD2Bv1G178680, TRITD3Av1G227420, TRITD2Av1G014760, TRITD5Av1G243620, TRITD3Bv1G152220, TRITD4Av1G215900, TRITD6Bv1G203240, TRITD6Bv1G014710, TRITD3Av1G201500, TRITD7Bv1G191580, TRITD4Bv1G060070, TRITD4Bv1G178880, TRITD6Bv1G203410, TRITD3Bv1G004630, TRITD1Av1G133860, TRITD7Av1G072350, TRITD6Bv1G020280, TRITD5Av1G141460, TRITD6Av1G141150, TRITD7Av1G242800, TRITD6Bv1G131040, TRITD1Av1G115640, TRITD2Bv1G196340,
TRITD7Av1G078970, TRITD4Av1G205860, TRITD2Av1G237380, TRITD4Av1G200470, TRITD7Av1G276680, TRITD7Av1G068700, TRITD2Av1G213130, TRITD2Bv1G204390, TRITD6Av1G009970, TRITD5Bv1G134790, TRITD2Av1G148130, TRITD5Bv1G033840, TRITD5Bv1G240850, TRITD1Av1G190380, TRITD3Av1G100080, TRITD5Av1G145680, TRITD4Av1G199110, TRITD2Av1G257910, TRITD6Av1G009290, TRITD4Bv1G143770, TRITD7Bv1G044010, TRITD1Bv1G167220, TRITD2Av1G222850, TRITD7Bv1G000850, TRITD7Bv1G044020,
TRITD1Bv1G119210, TRITD7Bv1G022320, TRITD6Av1G162760, TRITD3Bv1G214040, TRITD7Bv1G021960, TRITD7Av1G188020, TRITD7Av1G161360, TRITD3Av1G238290, TRITD3Bv1G182970, TRITD3Bv1G188130, TRITD3Bv1G136740, TRITD1Av1G005870, TRITD7Bv1G022000, TRITD7Av1G063490, TRITD7Bv1G022050, TRITD7Av1G076170, TRITD7Bv1G193000, TRITD2Bv1G201750, TRITD3Bv1G198890, TRITD3Av1G062710, TRITD2Bv1G122110, TRITD1Av1G223630, TRITD2Av1G218840, TRITD7Av1G190680, TRITD5Av1G141330,
TRITD7Bv1G000860, TRITD3Av1G149490, TRITD6Av1G148590, TRITD7Bv1G022150, TRITD5Bv1G199520, TRITD7Av1G048000, TRITD2Av1G191200, TRITD4Av1G155460, TRITD5Bv1G192280, TRITD5Bv1G130590, TRITD1Av1G128960, TRITD6Bv1G014590, TRITD2Bv1G201540, TRITD4Bv1G199390, TRITD3Bv1G068300, TRITD7Av1G197600, TRITD3Bv1G160130, TRITD3Av1G178950, TRITD7Av1G048500, TRITD5Av1G156630, TRITD2Av1G243750, TRITD5Av1G141300, TRITD6Av1G206780, TRITD4Av1G202060, TRITD3Av1G153660,
TRITD2Av1G224740, TRITD5Bv1G130750, TRITD6Av1G063550, TRITD5Av1G109490, TRITD7Av1G048660, TRITD1Av1G223110, TRITD2Bv1G204380, TRITD4Av1G010800, TRITD1Bv1G220780, TRITD5Bv1G201760, TRITD2Av1G071530, TRITD5Bv1G187030, TRITD7Av1G068770, TRITD5Bv1G130900, TRITD5Av1G201800, TRITD6Bv1G179310, TRITD2Bv1G182040, TRITD5Av1G018510, TRITD6Av1G106260, TRITD1Bv1G128030, TRITD4Bv1G189780, TRITD5Bv1G130630, TRITD7Av1G183230, TRITD7Bv1G038470, TRITD6Av1G206880,
TRITD6Bv1G203970

Solute transport > porins (24):
TRITD4Bv1G189840, TRITD4Bv1G154770, TRITD5Av1G249430, TRITD5Bv1G149550, TRITD5Av1G082270, TRITD3Bv1G144760, TRITD7Av1G053290, TRITD1Bv1G198380, TRITD5Bv1G106560, TRITD7Bv1G067520, TRITD7Av1G093150, TRITD5Av1G137650, TRITD3Av1G166310, TRITD6Av1G226750, TRITD4Av1G209230, TRITD3Bv1G123330, TRITD3Av1G134990, TRITD5Bv1G115590, TRITD5Av1G160070, TRITD1Av1G203950, TRITD4Av1G016780, TRITD5Bv1G250660, TRITD4Bv1G199030, TRITD5Av1G242330
